MapMan bin: Coenzyme metabolism > iron-sulfur cluster assembly machinery > cytosolic CIA system > assembly phase > electron donor complex > component DRE2
Species: Spirodela polyrhiza
Database: MapMan bin assignment (MapMan store resource 545)
Identifier: 7.11.3.1.1.1
Parent bin: Coenzyme metabolism > iron-sulfur cluster assembly machinery > cytosolic CIA system > assembly phase > electron donor complex

Genes assigned to this bin (1):
- spipo11g0049500
